L-phenylalanine biosynthesis in Carnobacterium divergens DSM 20623

Class: Amino-acid biosynthesis. Proteins placed by automatic annotation (unreviewed entries).

Sub-pathway: phenylpyruvate from prephenate
Step 1 of 1: prephenate dehydratase (EC 4.2.1.51). Genes: IV74_GL000932 (A0A0R2I3B3)
  prephenate + H(+) = 3-phenylpyruvate + CO2 + H2O [RHEA:21648]
